Pathway: Carbon fixation in photosynthetic organisms - Eggerthella guodeyinii
KEGG pathway egd00710
Organism: Eggerthella guodeyinii (Prokaryotes > Bacteria > Actinomycetota > Eggerthella)
Derived from the reference map by orthology, which does not show that the pathway is active here.
Class: Metabolism > Energy metabolism

[CAM (Crassulacean acid metabolism), dark (module M00168, complete in this genome)]
1. Phosphoenolpyruvate + CO2 => Oxaloacetate. Orthophosphate + Oxaloacetate <=> H2O + Phosphoenolpyruvate + CO2 (R00345, EC 4.1.1.31). Catalysed by phosphoenolpyruvate carboxylase: GS424_017050.
2. Oxaloacetate => (S)-Malate. (S)-Malate + NAD+ <=> Oxaloacetate + NADH + H+ (R00342, EC 1.1.1.37). Catalysed by malate dehydrogenase: mdh (GS424_005830).

[Reductive pentose phosphate cycle (Calvin cycle) (module M00165, partly present)]
1. CO2 + D-Ribulose 1,5-bisphosphate => 3-Phospho-D-glycerate. Reaction R00024. No gene is listed for this step.
2. 3-Phospho-D-glycerate => 3-Phospho-D-glyceroyl phosphate. ATP + 3-Phospho-D-glycerate <=> ADP + 3-Phospho-D-glyceroyl phosphate (R01512, EC 2.7.2.3). Catalysed by phosphoglycerate kinase: GS424_010105.
3. 3-Phospho-D-glyceroyl phosphate => D-Glyceraldehyde 3-phosphate. D-Glyceraldehyde 3-phosphate + Orthophosphate + NAD+ <=> 3-Phospho-D-glyceroyl phosphate + NADH + H+ (R01061, EC 1.2.1.12). Catalysed by glyceraldehyde 3-phosphate dehydrogenase (phosphorylating): gap (GS424_010110).
4. D-Glyceraldehyde 3-phosphate <=> Glycerone phosphate (R01015, EC 5.3.1.1). Catalysed by triosephosphate isomerase (TIM): GS424_010100.
5. D-Glyceraldehyde 3-phosphate + Glycerone phosphate => D-Fructose 1,6-bisphosphate. D-Fructose 1,6-bisphosphate <=> Glycerone phosphate + D-Glyceraldehyde 3-phosphate (R01068, EC 4.1.2.13). Catalysed by fructose-bisphosphate aldolase, class II: GS424_006390.
6. D-Fructose 1,6-bisphosphate => D-Fructose 6-phosphate. D-Fructose 1,6-bisphosphate + H2O <=> D-Fructose 6-phosphate + Orthophosphate (R00762, EC 3.1.3.11). Catalysed by fructose-1,6-bisphosphatase III: GS424_009195.
7. D-Fructose 6-phosphate + D-Glyceraldehyde 3-phosphate <=> D-Erythrose 4-phosphate + D-Xylulose 5-phosphate (R01067, EC 2.2.1.1). Catalysed by transketolase: GS424_011365, GS424_011370.
8. D-Erythrose 4-phosphate + Glycerone phosphate => Sedoheptulose 1,7-bisphosphate. Sedoheptulose 1,7-bisphosphate <=> Glycerone phosphate + D-Erythrose 4-phosphate (R01829, EC 4.1.2.13). Catalysed by fructose-bisphosphate aldolase, class II: GS424_006390.
9. From the product of step 7: D-Erythrose 4-phosphate + D-Fructose 6-phosphate => Sedoheptulose 7-phosphate + D-Glyceraldehyde 3-phosphate. Sedoheptulose 7-phosphate + D-Glyceraldehyde 3-phosphate <=> D-Erythrose 4-phosphate + D-Fructose 6-phosphate (R08575, EC 2.2.1.2). Catalysed by transaldolase: fsa (GS424_005510).
10. From the product of step 8: Sedoheptulose 1,7-bisphosphate => Sedoheptulose 7-phosphate. Reaction R01845. No gene is listed for this step.
11. Sedoheptulose 7-phosphate + D-Glyceraldehyde 3-phosphate <=> D-Ribose 5-phosphate + D-Xylulose 5-phosphate (R01641, EC 2.2.1.1). Catalysed by transketolase: GS424_011365, GS424_011370.
12. D-Ribose 5-phosphate <=> D-Ribulose 5-phosphate (R01056, EC 5.3.1.6). Catalysed by ribose 5-phosphate isomerase B: rpiB (GS424_005075).
13. From the product of step 11: D-Xylulose 5-phosphate => D-Ribulose 5-phosphate. D-Ribulose 5-phosphate <=> D-Xylulose 5-phosphate (R01529, EC 5.1.3.1). Catalysed by ribulose-phosphate 3-epimerase: rpe (GS424_007160).
14. D-Ribulose 5-phosphate => D-Ribulose 1,5-bisphosphate. Reaction R01523. No gene is listed for this step.

[Further reactions]
Pyruvate => Phosphoenolpyruvate. ATP + Pyruvate + Orthophosphate <=> AMP + Phosphoenolpyruvate + Diphosphate (R00206, EC 2.7.9.1). Catalysed by pyruvate, orthophosphate dikinase: GS424_007475.

[Modules complete in this genome]
CAM (Crassulacean acid metabolism), dark (M00168)
